AGORA2 Bacteroides nordii ERR2221135: Histidine metabolism
Organism: Bacteroides nordii ERR2221135
13 reactions and 11 genes.

- ATP + 5-Phospho-alpha-D-ribose 1-diphosphate -> Diphosphate + 1-(5-Phosphoribosyl)-ATP in the cytosol. ATP phosphoribosyltransferase (EC 2.4.2.17), encoded by ERR2221135.contigs.RAST.CDS.46.
- H2O + 1-(5-Phosphoribosyl)-ATP -> H+ + Diphosphate + 1-(5-Phosphoribosyl)-AMP in the cytosol. phosphoribosyl-ATP pyrophosphatase (EC 3.6.1.31), encoded by ERR2221135.contigs.RAST.CDS.3706 and ERR2221135.contigs.RAST.CDS.3706.
- H2O + 1-(5-Phosphoribosyl)-AMP -> 1-(5-Phosphoribosyl)-5-[(5-phosphoribosylamino)methylideneamino]imidazole-4-carboxamide in the cytosol. phosphoribosyl-AMP cyclohydrolase (EC 3.5.4.19), encoded by ERR2221135.contigs.RAST.CDS.3706 and ERR2221135.contigs.RAST.CDS.3706.
- 1-(5-Phosphoribosyl)-5-[(5-phosphoribosylamino)methylideneamino]imidazole-4-carboxamide <-> 5-[(5-phospho-1-deoxyribulos-1-ylamino)methylideneamino]-1-(5-phosphoribosyl)imidazole-4-carboxamide in the cytosol. 1-(5-phosphoribosyl)-5-[(5-phosphoribosylamino)methylideneamino)imidazole-4-carboxamide isomerase (EC 5.3.1.16), encoded by ERR2221135.contigs.RAST.CDS.3708.
- L-glutamine + 5-[(5-phospho-1-deoxyribulos-1-ylamino)methylideneamino]-1-(5-phosphoribosyl)imidazole-4-carboxamide -> 5-Amino-1-(5-Phospho-D-ribosyl)imidazole-4-carboxamide + D-erythro-1-(Imidazol-4-yl)glycerol 3-phosphate + L-glutamate + H+ in the cytosol. Imidazole-glycerol-3-phosphate synthase (EC 2.4.2.-), encoded by ERR2221135.contigs.RAST.CDS.3709 and ERR2221135.contigs.RAST.CDS.3707.
- D-erythro-1-(Imidazol-4-yl)glycerol 3-phosphate -> H2O + 3-(Imidazol-4-yl)-2-oxopropyl phosphate in the cytosol. imidazoleglycerol-phosphate dehydratase (EC 4.2.1.19), encoded by ERR2221135.contigs.RAST.CDS.339.
- 2-Oxoglutarate + L-Histidinol phosphate <-> L-glutamate + 3-(Imidazol-4-yl)-2-oxopropyl phosphate in the cytosol. Histidinol-phosphate aminotransferase (EC 2.6.1.9), encoded by unknown gene and ERR2221135.contigs.RAST.CDS.340.
- H2O + L-Histidinol phosphate -> L-Histidinol + phosphate in the cytosol. histidinol-phosphatase (EC 3.1.3.15), encoded by ERR2221135.contigs.RAST.CDS.339.
- L-Histidinol + NAD+ <-> H+ + L-Histidinal + NADH in the cytosol. L-histidinol:NAD+ oxidoreductase, encoded by ERR2221135.contigs.RAST.CDS.341.
- H2O + L-Histidinal + NAD+ -> 2 H+ + L-histidine + NADH in the cytosol. L-histidinal:NAD+ oxidoreductase, encoded by ERR2221135.contigs.RAST.CDS.341.
- L-histidine -> Ammonium + Urocanate in the cytosol. Histidase (EC 4.3.1.3), encoded by ERR2221135.contigs.RAST.CDS.2844.
- H2O + Urocanate -> 4-Imidazolone-5-propanoate in the cytosol. Urocanase (EC 4.2.1.49), encoded by ERR2221135.contigs.RAST.CDS.2840.
- 4-Imidazolone-5-propanoate + H2O -> N-Formimidoyl-L-glutamate + H+ in the cytosol. Imidazolonepropionase (EC 3.5.2.7), encoded by ERR2221135.contigs.RAST.CDS.2842.